Glutathione metabolism in Aeromicrobium ginsengisoli

Class: Sulfur metabolism. Proteins placed by automatic annotation (unreviewed entries).

Member: gamma-glutamyltransferase (EC 2.3.2.2); glutathione gamma-glutamate hydrolase (EC 3.4.19.13). Genes: ggt (ESP70_005950, A0A5M4FJB9)
  an N-terminal (5-L-glutamyl)-[peptide] + an alpha-amino acid = 5-L-glutamyl amino acid + an N-terminal L-alpha-aminoacyl-[peptide] [RHEA:23904]
  glutathione + H2O = L-cysteinylglycine + L-glutamate [RHEA:28807]
  an S-substituted glutathione + H2O = an S-substituted L-cysteinylglycine + L-glutamate [RHEA:59468]
